Glycolysis in Pseudolabrys taiwanensis

Class: Carbohydrate degradation. Proteins placed by automatic annotation (unreviewed entries).

Sub-pathway: D-glyceraldehyde 3-phosphate and glycerone phosphate from D-glucose
Step 2 of 4: glucose-6-phosphate isomerase (EC 5.3.1.9). Genes: pgi (DW352_24960, A0A346A2U2)
  alpha-D-glucose 6-phosphate = beta-D-fructose 6-phosphate [RHEA:11816]
Step 4 of 4: fructose-bisphosphate aldolase (EC 4.1.2.13). Genes: DW352_11285 (A0A345ZVU5)
  beta-D-fructose 1,6-bisphosphate = D-glyceraldehyde 3-phosphate + dihydroxyacetone phosphate [RHEA:14729]

Sub-pathway: D-glyceraldehyde 3-phosphate from glycerone phosphate
Step 1 of 1: triose-phosphate isomerase (EC 5.3.1.1). Genes: tpiA (DW352_04620, A0A345ZSG6)
  D-glyceraldehyde 3-phosphate = dihydroxyacetone phosphate [RHEA:18585]

Sub-pathway: pyruvate from D-glyceraldehyde 3-phosphate
Step 2 of 5: phosphoglycerate kinase (EC 2.7.2.3). Genes: pgk (DW352_11280, A0A345ZVU4)
  (2R)-3-phosphoglycerate + ATP = (2R)-3-phospho-glyceroyl phosphate + ADP [RHEA:14801]
Step 3 of 5: phosphoglycerate mutase (2,3-diphosphoglycerate-dependent) (EC 5.4.2.11); phosphoglycerate mutase (2,3-diphosphoglycerate-independent) (EC 5.4.2.12). Genes: gpmA (DW352_17860, A0A345ZZ83)
  (2R)-2-phosphoglycerate = (2R)-3-phosphoglycerate [RHEA:15901]
Step 4 of 5: phosphopyruvate hydratase (EC 4.2.1.11). Genes: eno (DW352_04660, A0A345ZSH4)
  (2R)-2-phosphoglycerate = phosphoenolpyruvate + H2O [RHEA:10164]
Step 5 of 5: pyruvate kinase (EC 2.7.1.40). Genes: pyk (DW352_23220, A0A346A1X3)
  pyruvate + ATP = phosphoenolpyruvate + ADP + H(+) [RHEA:18157]
